Organism: Homo sapiens
Modification: phosphorylation
Evidence: text mining, prediction, high-throughput screens or automatic expansion of pathway diagrams; not curated as such by hand; the effect may be indirect

Proteins and sites reported downstream:
CDC25C: Ser216 [REACH; PMID 29118324]
CHEK1: Ser317 [REACH; PMID 29118324]

Upstream protein: BRCA2
Protein name: Breast cancer type 2 susceptibility protein